A KEGG organism pathway
Organism: Oncorhynchus kisutch (coho salmon) (Eukaryotes > Animals > Fishes > other Teleostei) (part 1 of 2)
The steps and any description are KEGG's general ones. This genome's genes are matched to them by orthology.

[Interactions and regulation (reference wiring, genes placed by orthology)]
The complex of wasf1/109900401 [WASF1] + 109878206 [ABI2]/109886164 [ABI2]/109906707 [ABI2] + 109891174 [C3ORF10]/109895473 [C3ORF10]/109898970 [C3ORF10] + nckap1l group (nckap1l, 109868426 [NCKAP1], 109871039 [NCKAP1], 109890731 [NCKAP1]) + cyfip1 group (cyfip1, 109864937 [CYFIP], 109903067 [CYFIP], 109908628 [CYFIP]) activates arpc5l group (arpc5l, arpc5b, arpc4, actr3b, 109872078 [ARPC5], 109874089 [ARPC5], 109875416 [ARPC5], 109890991 [ARPC4], 109891163 [ARPC4], 109897261 [ARPC4], 109867931 [ARPC3], 109874309 [ARPC3], 109876167 [ARPC1A_B], 109878233 [ARPC1A_B], 116358959 [ARPC1A_B], 116371034 [ARPC1A_B], 116372103 [ARPC1A_B], 116372104 [ARPC1A_B], 109865553 [ACTR3], 109870865 [ACTR3], 109878208 [ACTR3], 109890614 [ACTR3], 109865676 [ACTR2], 109876045 [ACTR2], 109876046 [ACTR2], 109889745 [ACTR2], 109896936 [ACTR2], 109906408 [ACTR2], 109881335 [ARPC2], 109884191 [ARPC2]).
arpc5l group activates 109879555 [ACTB_G1] group (109879555 [ACTB_G1], 109879558 [ACTB_G1], 109879560 [ACTB_G1], 109886207 [ACTB_G1], 109886701 [ACTB_G1], 116352976 [ACTB_G1], 116359935 [ACTB_G1], 116359936 [ACTB_G1], 116362202 [ACTB_G1], 116362203 [ACTB_G1], 116362204 [ACTB_G1]).
wnt3a group (wnt3a, wnt9a, 109889624 [WNT2], 109865925 [WNT3], 109869889 [WNT3], 109871519 [WNT3], 109904146 [WNT6], 109908503 [WNT7], 109878420 [WNT10], 109891804 [WNT11]) activates the complex of lrp5 group (lrp5, 109886112 [LRP5_6], 109886113 [LRP5_6], 109889239 [LRP5_6]) + fzd8a group (fzd8a, fzd3a, fzd7a, fzd1, fzd4, 109871864 [FZD9_10], 109872489 [FZD9_10], 109892841 [FZD9_10], 109895830 [FZD9_10], 109909026 [FZD9_10], 116353631 [FZD9_10], 109886986 [FZD2], 109898434 [FZD2], 109867739 [FZD5_8], 109871573 [FZD5_8], 109874523 [FZD5_8], 109881725 [FZD5_8], 109885172 [FZD5_8], 116365369 [FZD5_8], 109866125 [FZD3], 109894624 [FZD3], 109903907 [FZD3], 109878198 [FZD1_7], 109903548 [FZD1_7], 109906715 [FZD1_7], 109906910 [FZD1_7], 109907720 [FZD1_7], 116354386 [FZD1_7], 109905873 [FZD4], 109901851 [FZD6], 109907453 [FZD6]).
The complex of lrp5 group + fzd8a group activates dvl3b/109897017 [DVL].
dvl3b/109897017 [DVL] inhibits the complex of 109869785 [GSK3B] group (109869785 [GSK3B], 109870679 [GSK3B], 109890683 [GSK3B], 109906776 [GSK3B]) + 109885463 [AXIN1] group (109885463 [AXIN1], 109893373 [AXIN1], 109898453 [AXIN1], 109889544 [AXIN2]) + 109868722 [APC] group (109868722 [APC], 109889096 [APC], 109892385 [APC], 109902352 [APC]).
cdh12a group (cdh12a, cdh15, cdh16, 109898084 [CDH2], 109895499 [CDH5], 109872251 [CDH7], 109895456 [CDH15], 109885133 [CDH17], 109874403 [CDH1]) dissociates from 116372118 [CTNND1].
116372118 [CTNND1] activates vav1 group (vav1, vav3a, 109868347 [VAV], 109874045 [VAV], 109883904 [VAV], 109885250 [VAV]).
116372118 [CTNND1] inhibits rhoca group (rhoca, rhoab, 109868954 [RHOA], 109869057 [RHOA], 109881405 [RHOA], 109891336 [RHOA], 109892807 [RHOA], 109908045 [RHOA]).
vav1 group activates cdc42 group (cdc42, 109869179 [CDC42], 109883348 [CDC42], 109903633 [CDC42], 109906357 [CDC42], 109907550 [CDC42], 109908139 [CDC42], 116353074 [CDC42]) and rac3b group (rac3b, 109869907 [RAC1], 109877280 [RAC1], 109900051 [RAC1], 109879550 [RAC2], 109881073 [RAC2], 109893569 [RAC2], 109876169 [RAC3], 109900052 [RAC3], 116371029 [RAC3]).
rhoca group activates rock1 group (rock1, rock2a, 109875460 [ROCK1], 109866154 [ROCK2], 109901330 [ROCK2], 109904161 [ROCK2]).
rock1 group indirectly activates ikbkb group (ikbkb, ikbkg, 109865430 [IKBKA], 109865571 [IKBKA], 109869960 [IKBKA], 109885021 [IKBKG]).
ikbkb group activates 109866279 [NFKBIA] group (109866279 [NFKBIA], 109894366 [NFKBIA], 109900591 [NFKBIA], 109904205 [NFKBIA]) by phosphorylation.
109866279 [NFKBIA] group dissociates from the complex of 109864709 [NFKB1]/109905106 [NFKB1] + 109897090 [RELA].
The complex of 116353590 [PCDHB] + 109878407 [PCDHGC]/116355095 [PCDHGC] inhibits ptk2bb/ptk2ba/109879499 [PTK2B] and ptk2ab group (ptk2ab, ptk2aa, 109884792 [PTK2], 109908430 [PTK2]).
ptk2bb/ptk2ba/109879499 [PTK2B] inhibits rac3b group.
ptk2bb/ptk2ba/109879499 [PTK2B] inhibits 109869785 [GSK3B] group by phosphorylation.
rac3b group activates wasf1/109900401 [WASF1].
109878407 [PCDHGC]/116355095 [PCDHGC] indirectly activates 109885463 [AXIN1] group.
109885463 [AXIN1] group activates the complex of 109869785 [GSK3B] group + 109868722 [APC] group + csnk1a1/109905049 [CSNK1A].
109901063 [CTNNA] inhibits ikbkb group.
The complex of lats2 group (lats2, 109866406 [LATS1_2], 109870930 [LATS1_2], 109900684 [LATS1_2]) + mob1a/109868076 [MOB1] inhibits wwtr1/109873487 [YAP1]/109898184 [WWTR1] by phosphorylation.
109865196 [PPP1R1B]/109893304 [PPP1R1B]/109898409 [PPP1R1B] inhibits ppp1cab group (ppp1cab, 109866344 [PPP1C], 109878257 [PPP1C], 109878667 [PPP1C], 109895786 [PPP1C], 109897095 [PPP1C], 109900911 [PPP1C], 109906577 [PPP1C], 116374489 [PPP1C]).
cdh12a group binds 109865755 [JUP] group (109865755 [JUP], 109889080 [JUP], 109891900 [JUP], 109898349 [JUP]) and 116372118 [CTNND1].
cdh12a group activates erbb2 group (erbb2, 109871972 [EGFR], 109874573 [EGFR], 109899305 [EGFR], 109909822 [EGFR]), fgfr1b group (fgfr1b, fgfr1a, 109868541 [FGFR1], 109879266 [FGFR1]), met/109888715 [MET], kdr/109884644 [FLT4]/109887301 [FLT4], igf1ra group (igf1ra, 109886095 [IGF1R], 109886841 [IGF1R], 109889344 [IGF1R]) and pdgfra group (pdgfra, pdgfrb, 109902718 [PDGFRA], 109873120 [PDGFRB], 109905074 [PDGFRB]).
116372118 [CTNND1] activates arhgap35a/109884589 [ARHGAP35]/109891781 [ARHGAP35].
arhgap35a/109884589 [ARHGAP35]/109891781 [ARHGAP35] inhibits rhoca group.
109865755 [JUP] group binds 109901063 [CTNNA].
109901063 [CTNNA] binds 109879555 [ACTB_G1] group and lima1a group (lima1a, actn4, 109901315 [FMN1], 109894697 [LIMA1], 109870380 [VCL], 109876120 [VCL], 109899936 [VCL], 109885513 [ACTN1_4], 109885917 [ACTN1_4], 109905555 [ACTN1_4]).
109901063 [CTNNA] activates nf2b/nf2a.
lima1a group binds 109879555 [ACTB_G1] group.
nf2b/nf2a activates the complex of sav1/109904627 [SAV1] + stk3/109880496 [STK3].
The complex of sav1/109904627 [SAV1] + stk3/109880496 [STK3] activates lats2 group by phosphorylation.
pcdh20l group (pcdh20l, pcdh7a, pcdh7, 109864935 [PCDHD1], 109865042 [PCDHD1], 109872688 [PCDHD1], 109886246 [PCDHD1], 109887693 [PCDHD1], 109888133 [PCDHD1], 109892086 [PCDHD1], 109897137 [PCDHD1], 109904949 [PCDHD1], 116371470 [PCDHD1]) inhibits ppp1cab group.
pcdh19 group (pcdh19, pcdh8, pcdh12, 109870946 [PCDH12_17_18], 109871143 [PCDH12_17_18], 109871145 [PCDH12_17_18], 109878361 [PCDH12_17_18], 109887791 [PCDH12_17_18], 109904739 [PCDH12_17_18], 109905191 [PCDH12_17_18], si:ch73-233f7.1) indirectly activates the complex of 109869785 [GSK3B] group + 109868722 [APC] group + csnk1a1/109905049 [CSNK1A].
pcdh19 group activates taok2b group (taok2b, taok3b, taok3a, 109873914 [TAO], 109882502 [TAO], 109892517 [TAO], 109893139 [TAO], 109896189 [TAO], 109898194 [TAO], 109905726 [TAO], 109909436 [TAO]).
pcdh19 group binds 109898084 [CDH2].
mapk12a group (mapk12a, mapk13, 109867732 [P38], 109869005 [P38], 109869370 [P38], 109890804 [P38], 109896382 [P38], 109896695 [P38], 109899655 [P38], 109908345 [P38], 109908353 [P38], 109910316 [P38], 109910317 [P38], 109910318 [P38]) activates the complex of 109898084 [CDH2] + pcdh19 group + taok2b group.
erbb2 group indirectly activates rras2 group (rras2, rras, kras, 109895332 [RRAS2], 109898233 [RRAS2], 109867531 [MRAS], 109871070 [MRAS], 109890626 [MRAS], 109906698 [MRAS], 109867777 [HRAS], 109889479 [HRAS], zgc:55558, 109889513 [KRAS]).
rras2 group activates raf1a/109869276 [RAF1].
raf1a/109869276 [RAF1] activates map2k1 group (map2k1, map2k2b, map2k2a, 109872320 [MAP2K2], 109897850 [MAP2K2]) by phosphorylation.
map2k1 group activates 109881705 [ERK] group (109881705 [ERK], 109882760 [ERK], 109893105 [ERK], 109898211 [ERK]) by phosphorylation.
pcdh19 group binds the complex of wasf1/109900401 [WASF1] + 109878206 [ABI2]/109886164 [ABI2]/109906707 [ABI2] + 109891174 [C3ORF10]/109895473 [C3ORF10]/109898970 [C3ORF10] + nckap1l group + cyfip1 group.
The complex of wasf1/109900401 [WASF1] + 109878206 [ABI2]/109886164 [ABI2]/109906707 [ABI2] + 109891174 [C3ORF10]/109895473 [C3ORF10]/109898970 [C3ORF10] + nckap1l group + cyfip1 group activates arpc5l group.
109879555 [ACTB_G1] group indirectly activates 109898084 [CDH2] and gabrr1 group (gabrr1, gabra4, gabra5, gabra6b, gabra1, gabrb2a, gabrb3, gabrb2b, gabrg2, gabrb4, 109866545 [GABRR], 109873313 [GABRR], 109873874 [GABRR], 109893881 [GABRR], 109893985 [GABRR], 109900235 [GABRR], 109900649 [GABRR], 109903224 [GABRR], 109903870 [GABRR], 109909665 [GABRR], 109872851 [GABRA], 109872854 [GABRA], 109873138 [GABRA], 109874123 [GABRA], 109878179 [GABRA], 109878335 [GABRA], 109879484 [GABRA], 109890415 [GABRA], 109893720 [GABRA], 109904152 [GABRA], 109905979 [GABRA], 109906023 [GABRA], 109910368 [GABRA], 109872855 [GABRB], 109878180 [GABRB], 109878334 [GABRB], 109890611 [GABRB], 109893717 [GABRB], 109904153 [GABRB], 109869291 [GABRD], 109908083 [GABRD], 109873351 [GABRG], 109878195 [GABRG], 109890610 [GABRG], 109893908 [GABRG], 109904559 [GABRG], 109889812 [GABRP], 109898832 [GABRP], 109873191 [GABRQ]).
pcdh19 group binds gabrr1 group.
pkp1b/109899190 [PKP1] inhibits the complex of ywhaba group (ywhaba, ywhah, ywhag2, 109866411 [YWHAB_Q_Z], 109869852 [YWHAB_Q_Z], 109876793 [YWHAB_Q_Z], 109888282 [YWHAB_Q_Z], 109890786 [YWHAB_Q_Z], 109894642 [YWHAB_Q_Z], 109900602 [YWHAB_Q_Z], 109903892 [YWHAB_Q_Z], 109907728 [YWHAB_Q_Z], 109873451 [YWHAE], 109892911 [YWHAE], 109905504 [YWHAE], 109908950 [YWHAE], 109874034 [YWHAG_H], 109878643 [YWHAG_H], 109893030 [YWHAG_H], 109909109 [YWHAG_H]) + wwtr1/109873487 [YAP1]/109898184 [WWTR1].
pkp2/109878975 [PKP2] indirectly activates wwtr1/109873487 [YAP1]/109898184 [WWTR1].
109865117 [PCDH15] binds the complex of 109866782 [LHFPL]/109907700 [LHFPL] + 109895067 [TMC]/116359839 [TMC] + 109867451 [CIB2].
109898449 [USH1C] binds myo1d group (myo1d, myo1hb, myo1ea, myo1f, myo1g, 109868224 [MYO1], 109870556 [MYO1], 109870799 [MYO1], 109876251 [MYO1], 109884586 [MYO1], 109887782 [MYO1], 109887843 [MYO1], 109892639 [MYO1], 109895058 [MYO1], 109897906 [MYO1], 109905507 [MYO1], 109905610 [MYO1], 109909366 [MYO1], 109872790 [MYO7A], 109892904 [MYO7A], 109904824 [MYO7A]).
wnt3a group activates the complex of lrp5 group + fzd8a group.
The complex of 109871897 [DSG2]/109875320 [DSG2]/109903022 [DSG2] + 109902780 [DSC2] binds the complex of pkp1b group (pkp1b, pkp2, 109895343 [PKP3], 109899190 [PKP1], 109878975 [PKP2]) + dspb group (dspb, 109871663 [DSP], 109874603 [DSP], 109902792 [DSP]) + 109865755 [JUP] group.
The complex of 109871897 [DSG2]/109875320 [DSG2]/109903022 [DSG2] + 109902780 [DSC2] indirectly activates scn3b group (scn3b, scn1ba, scn4bb, scn4ba, 109909714 [SCN3B], si:ch211-225p5.8, 109903769 [SCN1B], 109904481 [SCN1B], 109907632 [SCN1B], 109907633 [SCN1B], 109906048 [SCN2B], 109909255 [SCN2B], 109892636 [SCN4B], 109908894 [SCN4B], 109881246 [SCN5A], 109899313 [SCN5A], 109909635 [SCN5A]).
The complex of pkp1b group + dspb group + 109865755 [JUP] group binds ngs group (ngs, vim, 109865752 [KRT1], 109878178 [KRT1], 109891389 [KRT1], 116374841 [KRT1], 109867826 [KRT2], 109875774 [DES], 109878201 [DES], 109881392 [DES], 109884437 [DES], 109885370 [VIM], 109892037 [VIM]).
celsr2 group (celsr2, celsr1a, 109869744 [CELSR3], 109906977 [CELSR3], 109891099 [CELSR2], 109867646 [CELSR1], 109896330 [CELSR1], 109897759 [CELSR1]) binds the complex of celsr2 group + 109869571 [VANGL]/109875277 [VANGL]/109879425 [VANGL].
109900433 [FAT1_3]/109909474 [FAT1_3]/109910216 [FAT1_3] binds wasf1 group (nckap1l, cyfip1, wasf1, 109878206 [ABI2], 109886164 [ABI2], 109906707 [ABI2], 109868426 [NCKAP1], 109871039 [NCKAP1], 109890731 [NCKAP1], 109864937 [CYFIP], 109903067 [CYFIP], 109908628 [CYFIP], 109891174 [C3ORF10], 109895473 [C3ORF10], 109898970 [C3ORF10], 109900401 [WASF1]) and 109866177 [ENAH]/109900790 [ENAH]/109872478 [VASP].
109869571 [VANGL]/109875277 [VANGL]/109879425 [VANGL] activates 109908169 [PRICKLE]/109908499 [PRICKLE].
109891804 [WNT11] activates the complex of celsr2 group + fzd8a group.
The complex of celsr2 group + fzd8a group activates the complex of dvl3b/109897017 [DVL] + 109866498 [ANKRD6]/109894806 [ANKRD6]/109900652 [ANKRD6].
The complex of dvl3b/109897017 [DVL] + 109866498 [ANKRD6]/109894806 [ANKRD6]/109900652 [ANKRD6] activates daam2 group (daam2, 109894361 [DAAM], 109900836 [DAAM], 109904217 [DAAM]).
The complex of dvl3b/109897017 [DVL] + 109866498 [ANKRD6]/109894806 [ANKRD6]/109900652 [ANKRD6] indirectly activates rac3b group.
daam2 group dissociates from rhoca group.
rhoca group indirectly activates mapk10 group (mapk10, 109864614 [JNK], 109865387 [JNK], 109870023 [JNK], 109877945 [JNK], 109878717 [JNK], 109889737 [JNK], 109899560 [JNK]).
rac3b group indirectly activates mapk10 group.

[Genes]
109889624: protein Wnt-2 isoform X1 [K00182]
109865925: proto-oncogene Wnt-3-like isoform X1 [K00312]
109869889: proto-oncogene Wnt-3 [K00312]
109871519: protein Wnt-3a [K00312]
wnt3a (109875338): protein Wnt-3a [K00312]
109904146: protein Wnt-6-like [K00445]
109908503: protein Wnt-7a [K00572]
wnt9a (109875337): protein Wnt-9a-like [K01064]
109878420: protein Wnt-10b-like [K01357]
109891804: protein Wnt-11 [K01384]
109868722: adenomatous polyposis coli protein isoform X1 [K02085]
109889096: adenomatous polyposis coli protein 2 [K02085]
109892385: adenomatous polyposis coli protein isoform X1 [K02085]
109902352: adenomatous polyposis coli protein 2 [K02085]
109885463: LOW QUALITY PROTEIN: axin-1-like [K02157]
109893373: axin-1-like isoform X1 [K02157]
109898453: axin-1-like isoform X1 [K02157]
109886986: frizzled-2-like [K02235]
109898434: frizzled-2-like [K02235]
109866125: frizzled-3-like [K02329]
109894624: frizzled-3 [K02329]
fzd3a (109900936): frizzled-3 [K02329]
109903907: frizzled-3 [K02329]
dvl3b (109864456): segment polarity protein dishevelled homolog DVL-3 isoform X1 [K02353]
109897017: segment polarity protein dishevelled homolog DVL-2-like [K02353]
fzd4 (109883545): frizzled-4-like [K02354]
109905873: frizzled-4-like [K02354]
109867739: frizzled-5 [K02375]
109871573: frizzled-8 [K02375]
109874523: frizzled-8-like [K02375]
109881725: frizzled-5-like [K02375]
109885172: frizzled-5-like [K02375]
fzd8a (109908709): frizzled-8 [K02375]
116365369: frizzled-5-like [K02375]
109901851: frizzled-6 [K02376]
109907453: frizzled-6-like [K02376]
109878198: frizzled-7-A-like [K02432]
fzd7a (109885264): frizzled-7 [K02432]
109903548: frizzled-1-like isoform X1 [K02432]
109906715: frizzled-7-A [K02432]
109906910: frizzled-1-like [K02432]
109907720: frizzled-1-like [K02432]
fzd1 (109907729): frizzled-1-like [K02432]
116354386: frizzled-1-like [K02432]
109864709: nuclear factor NF-kappa-B p105 subunit isoform X1 [K02580]
109905106: nuclear factor NF-kappa-B p105 subunit [K02580]
109892952: lymphoid enhancer-binding factor 1-like isoform X1 [K02620]
109867777: GTPase HRas isoform X2 [K02833]
109889479: GTPase HRas-like [K02833]
109871864: frizzled-10-like [K02842]
109872489: frizzled-9 [K02842]
109892841: frizzled-9-like [K02842]
109895830: frizzled-10-B [K02842]
109909026: frizzled-9-like [K02842]
116353631: frizzled-9-like [K02842]
lrp5 (109867519): low-density lipoprotein receptor-related protein 5 isoform X1 [K03068]
109886112: low-density lipoprotein receptor-related protein 6 isoform X1 [K03068]
109886113: LOW QUALITY PROTEIN: low-density lipoprotein receptor-related protein 6-like [K03068]
109889239: low-density lipoprotein receptor-related protein 5 isoform X1 [K03068]
109869785: glycogen synthase kinase-3 beta isoform X1 [K03083; EC 2.7.11.26]
109870679: glycogen synthase kinase-3 beta-like isoform X1 [K03083; EC 2.7.11.26]
109890683: glycogen synthase kinase-3 beta isoform X2 [K03083; EC 2.7.11.26]
109906776: glycogen synthase kinase-3 beta-like isoform X1 [K03083; EC 2.7.11.26]
109871972: epidermal growth factor receptor-like isoform X1 [K04361; EC 2.7.10.1]
109874573: epidermal growth factor receptor-like [K04361; EC 2.7.10.1]
109899305: melanoma receptor tyrosine-protein kinase [K04361; EC 2.7.10.1]
109909822: melanoma receptor tyrosine-protein kinase [K04361; EC 2.7.10.1]
109868541: fibroblast growth factor receptor 1-A isoform X1 [K04362; EC 2.7.10.1]
fgfr1b (109874208): fibroblast growth factor receptor 1-A-like [K04362; EC 2.7.10.1]
109879266: fibroblast growth factor receptor 1-A isoform X1 [K04362; EC 2.7.10.1]
fgfr1a (109895868): fibroblast growth factor receptor 1-A isoform X5 [K04362; EC 2.7.10.1]
pdgfra (109898025): platelet-derived growth factor receptor alpha [K04363; EC 2.7.10.1]
109902718: platelet-derived growth factor receptor alpha-like [K04363; EC 2.7.10.1]
109869276: RAF proto-oncogene serine/threonine-protein kinase [K04366; EC 2.7.11.1]
raf1a (109907765): RAF proto-oncogene serine/threonine-protein kinase isoform X1 [K04366; EC 2.7.11.1]
map2k1 (109883542): dual specificity mitogen-activated protein kinase kinase 1 [K04368; EC 2.7.12.2]
109872320: dual specificity mitogen-activated protein kinase kinase 2 isoform X2 [K04369; EC 2.7.12.2]
map2k2b (109874662): dual specificity mitogen-activated protein kinase kinase 2-like [K04369; EC 2.7.12.2]
109897850: dual specificity mitogen-activated protein kinase kinase 2-like [K04369; EC 2.7.12.2]
map2k2a (109902503): dual specificity mitogen-activated protein kinase kinase 2 isoform X1 [K04369; EC 2.7.12.2]
109881705: mitogen-activated protein kinase 1 isoform X1 [K04371; EC 2.7.11.24]
109882760: mitogen-activated protein kinase 1-like isoform X1 [K04371; EC 2.7.11.24]
109893105: mitogen-activated protein kinase 1-like [K04371; EC 2.7.11.24]
109898211: mitogen-activated protein kinase 1 [K04371; EC 2.7.11.24]
109889544: axin-2 [K04385]
109869907: ras-related C3 botulinum toxin substrate 1 [K04392]
109877280: ras-related C3 botulinum toxin substrate 1 isoform X1 [K04392]
109900051: ras-related C3 botulinum toxin substrate 1 [K04392]
109869179: cell division control protein 42 homolog isoform X1 [K04393]
109883348: cell division control protein 42 homolog isoform X1 [K04393]
cdc42 (109891075): cell division control protein 42 homolog isoform X1 [K04393]
109903633: cell division control protein 42 homolog [K04393]
109906357: cell division control protein 42 homolog [K04393]
109907550: cell division control protein 42 homolog isoform X1 [K04393]
109908139: cell division control protein 42 homolog isoform X1 [K04393]
116353074: cell division control protein 42 homolog [K04393]
109880496: serine/threonine-protein kinase 3-like isoform X1 [K04412]
stk3 (109883391): serine/threonine-protein kinase 3 isoform X1 [K04412]
taok2b (109865616): serine/threonine-protein kinase TAO2-like isoform X1 [K04429; EC 2.7.11.1]
taok3b (109868095): serine/threonine-protein kinase TAO3 [K04429; EC 2.7.11.1]
109873914: serine/threonine-protein kinase TAO1-like isoform X1 [K04429; EC 2.7.11.1]
109882502: LOW QUALITY PROTEIN: serine/threonine-protein kinase TAO1-B-like [K04429; EC 2.7.11.1]
taok3a (109883655): serine/threonine-protein kinase TAO3 isoform X1 [K04429; EC 2.7.11.1]
109892517: serine/threonine-protein kinase TAO3 [K04429; EC 2.7.11.1]
109893139: serine/threonine-protein kinase TAO2 isoform X1 [K04429; EC 2.7.11.1]
109896189: serine/threonine-protein kinase TAO3-like isoform X1 [K04429; EC 2.7.11.1]
109898194: serine/threonine-protein kinase TAO2-like isoform X1 [K04429; EC 2.7.11.1]
109905726: serine/threonine-protein kinase TAO1 [K04429; EC 2.7.11.1]
109909436: serine/threonine-protein kinase TAO1-like [K04429; EC 2.7.11.1]
109864614: mitogen-activated protein kinase 9 isoform X1 [K04440; EC 2.7.11.24]
109865387: mitogen-activated protein kinase 8-like isoform X1 [K04440; EC 2.7.11.24]
109870023: mitogen-activated protein kinase 8 isoform X1 [K04440; EC 2.7.11.24]
109877945: mitogen-activated protein kinase 10 isoform X1 [K04440; EC 2.7.11.24]
109878717: mitogen-activated protein kinase 9 [K04440; EC 2.7.11.24]
109889737: mitogen-activated protein kinase 8-like isoform X1 [K04440; EC 2.7.11.24]
mapk10 (109892306): mitogen-activated protein kinase 10-like isoform X10 [K04440; EC 2.7.11.24]
109899560: mitogen-activated protein kinase 8 isoform X2 [K04440; EC 2.7.11.24]
109867732: mitogen-activated protein kinase 12 [K04441; EC 2.7.11.24]
109869005: mitogen-activated protein kinase 14A isoform X1 [K04441; EC 2.7.11.24]
109869370: mitogen-activated protein kinase 12 [K04441; EC 2.7.11.24]
mapk12a (109889535): mitogen-activated protein kinase 12-like [K04441; EC 2.7.11.24]
109890804: mitogen-activated protein kinase 14A-like isoform X3 [K04441; EC 2.7.11.24]
109896382: mitogen-activated protein kinase 12-like isoform X1 [K04441; EC 2.7.11.24]
109896695: mitogen-activated protein kinase 11 isoform X2 [K04441; EC 2.7.11.24]
109899655: mitogen-activated protein kinase 14A [K04441; EC 2.7.11.24]
mapk13 (109907905): mitogen-activated protein kinase 13 [K04441; EC 2.7.11.24]
109908345: mitogen-activated protein kinase 14A isoform X1 [K04441; EC 2.7.11.24]
109908353: mitogen-activated protein kinase 14A-like [K04441; EC 2.7.11.24]
109910316: mitogen-activated protein kinase 12 isoform X1 [K04441; EC 2.7.11.24]
109910317: mitogen-activated protein kinase 11-like isoform X1 [K04441; EC 2.7.11.24]
109910318: mitogen-activated protein kinase 12-like [K04441; EC 2.7.11.24]
109865430: inhibitor of nuclear factor kappa-B kinase subunit alpha-like isoform X1 [K04467; EC 2.7.11.10]
109865571: inhibitor of nuclear factor kappa-B kinase subunit alpha isoform X1 [K04467; EC 2.7.11.10]
109869960: inhibitor of nuclear factor kappa-B kinase subunit alpha [K04467; EC 2.7.11.10]
tcf7l2 (109865440): transcription factor 7-like 2 isoform X1 [K04491]
109869968: transcription factor 7-like 2 isoform X1 [K04491]
lef1 (109876660): lymphoid enhancer-binding factor 1 [K04492]
109870007: E1A/CREB-binding protein [K04498; EC 2.3.1.48]
crebbpa (109876409): E1A/CREB-binding protein [K04498; EC 2.3.1.48]
crebbpb (109876628): CREB-binding protein isoform X1 [K04498; EC 2.3.1.48]
109897345: E1A/CREB-binding protein [K04498; EC 2.3.1.48]
109898529: E1A/CREB-binding protein [K04498; EC 2.3.1.48]
109899985: E1A/CREB-binding protein [K04498; EC 2.3.1.48]
116355402: E1A/CREB-binding protein [K04498; EC 2.3.1.48]
psen1 (109882483): presenilin-1-like [K04505; EC 3.4.23.-]
109869571: vang-like protein 1 [K04510]
109875277: vang-like protein 2 [K04510]
109879425: vang-like protein 1 isoform X1 [K04510]
109908169: prickle-like protein 2 isoform X1 [K04511]
109908499: prickle-like protein 2 [K04511]
109894361: disheveled-associated activator of morphogenesis 1 isoform X1 [K04512]
daam2 (109895578): disheveled-associated activator of morphogenesis 2 isoform X1 [K04512]
109900836: disheveled-associated activator of morphogenesis 1-like isoform X1 [K04512]
109904217: disheveled-associated activator of morphogenesis 1-like isoform X1 [K04512]
109868954: rho-related GTP-binding protein RhoA-B-like [K04513]
109869057: rho-related GTP-binding protein RhoA-C [K04513]
109881405: rho-related GTP-binding protein RhoA-C-like [K04513]
rhoca (109890848): rho-related GTP-binding protein RhoA-D [K04513]
109891336: transforming protein RhoA [K04513]
109892807: transforming protein RhoA-like [K04513]
rhoab (109907845): rho-related GTP-binding protein RhoA-B [K04513]
109908045: rho-related GTP-binding protein RhoA-C-like isoform X2 [K04513]
rock1 (109871603): rho-associated protein kinase 1 isoform X1 [K04514; EC 2.7.11.39]
109875460: rho-associated protein kinase 1 isoform X1 [K04514; EC 2.7.11.39]
109865262: LOW QUALITY PROTEIN: presenilin-1-like [K04522; EC 3.4.23.-]
psen2 (109890007): presenilin-2-like [K04522; EC 3.4.23.-]

This pathway is Cadherin signaling - Oncorhynchus kisutch (coho salmon).
KEGG pathway oki04519
